Thiamine biosynthesis in Shigella flexneri 2a 301

Genome GCF_000006925.2 (Gammaproteobacteria); 7 of 11 orthologous groups present.

- ThiC, 4-amino-2-methyl-5-hydroxymethylpyrimidine (HMP) synthase ThiC (COG0422; EC 4.1.99.17): SF4066 (NP_709788.1, 631 aa)
- ThiD, Hydroxymethylpyrimidine/phosphomethylpyrimidine kinase (COG0351; EC 2.7.1.49;EC 2.7.4.7): SF2165 (NP_707989.1, 266 aa)
- ThiE, Thiamine monophosphate synthase (COG0352; EC 2.5.1.3): SF4065 (NP_709787.2, 211 aa)
- ThiG, Thiazole synthase ThiGH, ThiG subunit (COG2022; EC 2.8.1.10): SF4063 (NP_709785.4, 281 aa)
- ThiH, 2-iminoacetate synthase ThiH (COG1060; EC 4.1.99.19): SF4062 (NP_709784.1, 377 aa)
- ThiL, Thiamine monophosphate kinase (COG0611; EC 2.7.4.16): SF0354 (NP_706305.1, 325 aa)
- ThiM, Hydroxyethylthiazole kinase (COG2145; EC 2.7.1.50): SF2166 (NP_707990.1, 262 aa)
Not found in this genome: ThiS (COG2104), ThiI (COG0301), ThiN (COG1564), ThiR (COG1992)
